MapMan bin: secondary metabolism > isoprenoids > terpenoids;secondary metabolism > isoprenoids > mevalonate pathway > geranyl diphosphate synthase;secondary metabolism > isoprenoids > non-mevalonate pathway > geranylgeranyl pyrophosphate synthase
Species: Chlamydomonas reinhardtii
Database: MapMan bin assignment (MapMan 3, JGI v5.5)
Parent bin: secondary metabolism > isoprenoids > terpenoids;secondary metabolism > isoprenoids > mevalonate pathway > geranyl diphosphate synthase;secondary metabolism > isoprenoids > non-mevalonate pathway

Genes assigned to this bin (1):
- CHLRE_13g565650v5 (uncharacterized protein)
